Phenylacetate degradation in Bacteroides intestinalis

Class: Aromatic compound metabolism. Proteins placed by automatic annotation (unreviewed entries).

Member: phenylacetate--CoA ligase (EC 6.2.1.30). Genes: EAJ06_10485 (A0A3E4IJ80), EAJ06_23020 (A0A4Q5GXQ9)
  2-phenylacetate + ATP + CoA = phenylacetyl-CoA + AMP + diphosphate [RHEA:20956]
